EMBL GEMs Methylophilus rhizosphaerae CBMB127: Pentose phosphate pathway
Organism: Methylophilus rhizosphaerae CBMB127
13 reactions and 12 genes.
The model file names no subsystems; reactions are grouped by the subsystem or pathway that their identifiers have in BiGG, VMH, KEGG or MetaCyc, so a group may be only a fragment of its pathway.

1. Sedoheptulose 1,7-bisphosphate D-glyceraldehyde-3-phosphate-lyase (FBA3), EC 4.1.2.13
   Sedoheptulose 1,7-bisphosphate <=> Dihydroxyacetone phosphate + D-Erythrose 4-phosphate  (cytosol)
   Genes: WP_091471876.1

2. Transaldolase (TALA), EC 2.2.1.2
   Glyceraldehyde 3-phosphate + Sedoheptulose 7-phosphate <=> D-Erythrose 4-phosphate + D-Fructose 6-phosphate  (cytosol)
   Genes: WP_091470600.1

3. Transketolase (TKT2), EC 2.2.1.1
   D-Erythrose 4-phosphate + D-Xylulose 5-phosphate <=> D-Fructose 6-phosphate + Glyceraldehyde 3-phosphate  (cytosol)
   Genes: WP_091471699.1

4. Transketolase (TKT1), EC 2.2.1.1
   Alpha-D-Ribose 5-phosphate + D-Xylulose 5-phosphate <=> Glyceraldehyde 3-phosphate + Sedoheptulose 7-phosphate  (cytosol)
   Genes: WP_091471699.1

5. Glucose 6-phosphate dehydrogenase (G6PDH2r), EC 1.1.1.49
   D-Glucose 6-phosphate + NADP+ <=> 6-phospho-D-glucono-1,5-lactone + H+ + NADPH  (cytosol)
   Genes: WP_091468883.1

6. 6-phosphogluconolactonase (PGL), EC 3.1.1.31
   6-phospho-D-glucono-1,5-lactone + H2O => 6-Phospho-D-gluconate + H+  (cytosol)
   Genes: WP_091470357.1

7. 6-phosphogluconate dehydratase (EDD), EC 4.2.1.12
   6-Phospho-D-gluconate => 2-Dehydro-3-deoxy-D-gluconate 6-phosphate + H2O  (cytosol)
   Genes: WP_091471235.1

8. 2-dehydro-3-deoxy-phosphogluconate aldolase (EDA), EC 4.1.2.55
   2-Dehydro-3-deoxy-D-gluconate 6-phosphate => Glyceraldehyde 3-phosphate + Pyruvate  (cytosol)
   Genes: WP_091471234.1

9. Phosphogluconate dehydrogenase (GND), EC 1.1.1.44
   6-Phospho-D-gluconate + NADP+ => CO2 + NADPH + D-Ribulose 5-phosphate  (cytosol)
   Genes: WP_091468879.1 or WP_091471895.1

10. Ribulose 5-phosphate 3-epimerase (RPE), EC 5.1.3.1
   D-Ribulose 5-phosphate <=> D-Xylulose 5-phosphate  (cytosol)
   Genes: WP_091472330.1

11. Ribose-5-phosphate isomerase (RPI), EC 5.3.1.6
   Alpha-D-Ribose 5-phosphate <=> D-Ribulose 5-phosphate  (cytosol)
   Genes: WP_091471174.1 or WP_091471893.1

12. Glucose 6 phosphate isomerase (G6PI), EC 5.3.1.9
   D-Glucose 6-phosphate <=> Beta D glucose 6 phosphate  (cytosol)

13. Beta-D-Glucose-6-phosphate NADP+ 1-oxoreductase (G6PBDH), EC 1.1.1.49
   NADP+ + Beta D glucose 6 phosphate => 6-phospho-D-glucono-1,5-lactone + H+ + NADPH  (cytosol)
   Genes: WP_091468883.1

Genes: WP_091471234.1, WP_091471235.1, WP_091471876.1, WP_091468883.1, WP_091468879.1, WP_091471895.1, WP_091470357.1, WP_091472330.1, WP_091471174.1, WP_091471893.1, WP_091470600.1, WP_091471699.1